Vitamin B6 metabolism - Candidatus Liberibacter americanus
KEGG pathway lar00750
Organism: Candidatus Liberibacter americanus (Prokaryotes > Bacteria > Alphaproteobacteria > Liberibacter)
Genes are placed on KEGG's reference pathway by orthology. The organism may not use every step.
Class: Metabolism > Metabolism of cofactors and vitamins

[Pyridoxal phosphate biosynthesis, erythrose-4P => pyridoxal-P (module M00124, partly present)]
1) D-Erythrose 4-phosphate <=> 4-Phospho-D-erythronate. Reaction R01825. No gene is listed for this step.
2) 4-Phospho-D-erythronate <=> 2-Oxo-3-hydroxy-4-phosphobutanoate. Reaction R04210. No gene is listed for this step.
3) 2-Oxo-3-hydroxy-4-phosphobutanoate <=> O-Phospho-4-hydroxy-L-threonine. O-Phospho-4-hydroxy-L-threonine + 2-Oxoglutarate <=> 2-Oxo-3-hydroxy-4-phosphobutanoate + L-Glutamate (R05085, EC 2.6.1.52). Catalysed by phosphoserine aminotransferase: serC (lam_449).
4) O-Phospho-4-hydroxy-L-threonine => 2-Amino-3-oxo-4-phosphonooxybutyrate. O-Phospho-4-hydroxy-L-threonine + NAD+ <=> 2-Amino-3-oxo-4-phosphonooxybutyrate + NADH + H+ (R05681, EC 1.1.1.262). Catalysed by 4-hydroxythreonine-4-phosphate dehydrogenase: pdxA (lam_297).
5) 2-Amino-3-oxo-4-phosphonooxybutyrate => 3-Amino-2-oxopropyl phosphate. 2-Amino-3-oxo-4-phosphonooxybutyrate <=> 3-Amino-2-oxopropyl phosphate + CO2 (R07406, EC 1.1.1.262). Catalysed by 4-hydroxythreonine-4-phosphate dehydrogenase: pdxA.
6) 3-Amino-2-oxopropyl phosphate => Pyridoxine phosphate. 3-Amino-2-oxopropyl phosphate + 1-Deoxy-D-xylulose 5-phosphate <=> Pyridoxine phosphate + Orthophosphate + 2 H2O (R05838, EC 2.6.99.2). Catalysed by pyridoxine 5-phosphate synthase: pdxJ (lam_067).
7) Pyridoxine phosphate => Pyridoxal phosphate. Pyridoxine phosphate + Oxygen <=> Hydrogen peroxide + Pyridoxal phosphate (R00278, EC 1.4.3.5). Catalysed by pyridoxamine 5'-phosphate oxidase: pdxH (lam_814).

[Further reactions]
  O-Phospho-4-hydroxy-L-threonine => 4-Hydroxy-L-threonine. O-Phospho-4-hydroxy-L-threonine + H2O <=> 4-Hydroxy-L-threonine + Orthophosphate (R05086, EC 4.2.3.1). Catalysed by threonine synthase: thrC (lam_094).
  Pyridoxine <=> Pyridoxal. Pyridoxine + Oxygen <=> Pyridoxal + Hydrogen peroxide (R01711, EC 1.4.3.5). Catalysed by pyridoxamine 5'-phosphate oxidase: pdxH.
  Pyridoxamine phosphate => Pyridoxal phosphate. Pyridoxamine phosphate + H2O + Oxygen <=> Pyridoxal phosphate + Ammonia + Hydrogen peroxide (R00277, EC 1.4.3.5). Catalysed by pyridoxamine 5'-phosphate oxidase: pdxH.
  Pyridoxamine <=> Pyridoxal. Pyridoxamine + H2O + Oxygen <=> Pyridoxal + Ammonia + Hydrogen peroxide (R01710, EC 1.4.3.5). Catalysed by pyridoxamine 5'-phosphate oxidase: pdxH.
